UDP-alpha-D-xylose biosynthesis in Winogradskyella pacifica

Class: Nucleotide-sugar biosynthesis. Proteins placed by automatic annotation (unreviewed entries).

Other members. Genes: DFQ09_101271 (A0A3D9N819)
